Organism: Alligator sinensis. Proteins placed by automatic annotation (unreviewed entries).

Sub-pathway: S-adenosylmethioninamine from S-adenosyl-L-methionine
Step 1 of 1: adenosylmethionine decarboxylase (EC 4.1.1.50). Genes: AMD1 (A0A1U7RGC0)
  S-adenosyl-L-methionine + H(+) = S-adenosyl 3-(methylsulfanyl)propylamine + CO2 [RHEA:15981]

Pathway: S-adenosylmethioninamine biosynthesis (amine and polyamine biosynthesis) in Alligator sinensis.
